Glutathione redox reactions II

Organism: Fraxinus excelsior (European ash)
Source: Plant Reactome R-FEX-1119298

Inferred computationally, by protein orthology, from the curated rice pathway; names of forms and residue numbers follow that pathway's proteins.

Parent pathway: Cofactor biosyntheses

Steps:

Step 1. Glutathione-disulfide reductase
Inputs: GSSG + NADPH + H+
Outputs: 2 GSH + NADP+
Location: cytosol
Catalysed by: Glutathione-disulfide reductase., glutathione-disulfide reductase (NADPH) activity (EC 1.8.1.7)
Where:
  GSSG = glutathione disulfide(2-)
  GSH = glutathionate(1-)
  Glutathione-disulfide reductase. = any of Homologues of glutathione-disulfide reductase (LOC_OS02G56850.1), Homologues of glutathione-disulfide reductase (LOC_OS03G06740.1)
  Homologues of glutathione-disulfide reductase (LOC_OS02G56850.1) = any of FRAEX38873_v2_000347400, FRAEX38873_v2_000395510
  Homologues of glutathione-disulfide reductase (LOC_OS03G06740.1) = any of FRAEX38873_v2_000145330, FRAEX38873_v2_000069660
Follows, from another pathway: glutathione peroxidase (in Glutathione redox reactions I)
Leads on, in another pathway, to: glutathione peroxidase (in Glutathione redox reactions I)

Members (4): FRAEX38873_v2_000069660, FRAEX38873_v2_000145330, FRAEX38873_v2_000347400, FRAEX38873_v2_000395510